Organism: Leptotrombidium deliense. Proteins placed by automatic annotation (unreviewed entries).

Sub-pathway: dimethylallyl diphosphate from isopentenyl diphosphate
Step 1 of 1: isopentenyl-diphosphate Delta-isomerase (EC 5.3.3.2). Genes: B4U80_02751 (A0A443S015), B4U80_10358 (A0A443S539)
  isopentenyl diphosphate = dimethylallyl diphosphate [RHEA:23284]

Pathway: dimethylallyl diphosphate biosynthesis (isoprenoid biosynthesis) in Leptotrombidium deliense.
